A KEGG organism pathway
Organism: Sphingorhabdus sp. YGSMI21 (Prokaryotes > Bacteria > Alphaproteobacteria > Sphingorhabdus)
Projected from a reference pathway through KEGG orthologs, so not all of it need apply to this organism.

Reaction sequence 1 (genes listed for only part of it)
1. Tetrahydrofolate <=> 5,10-Methylenetetrahydrofolate. 5,10-Methylenetetrahydrofolate + Glycine + H2O <=> Tetrahydrofolate + L-Serine (R00945, EC 2.1.2.1). Catalysed by glycine hydroxymethyltransferase: glyA (CHN51_17715).
2. 5,10-Methylenetetrahydrofolate <=> 5,10-Methenyltetrahydrofolate. 5,10-Methylenetetrahydrofolate + NADP+ <=> 5,10-Methenyltetrahydrofolate + NADPH (R01220, EC 1.5.1.5). Catalysed by methylenetetrahydrofolate dehydrogenase (NADP+) / methenyltetrahydrofolate cyclohydrolase: CHN51_01950.
3. 5,10-Methenyltetrahydrofolate <=> 10-Formyltetrahydrofolate. 5,10-Methenyltetrahydrofolate + H2O <=> 10-Formyltetrahydrofolate + H+ (R01655, EC 3.5.4.9). Catalysed by methylenetetrahydrofolate dehydrogenase (NADP+) / methenyltetrahydrofolate cyclohydrolase: CHN51_01950.
4. 10-Formyltetrahydrofolate <=> Tetrahydrofolate. Reaction R00943. No gene is listed for this step.

Reaction sequence 2 (genes listed for only part of it)
1. L-Methionine => S-Adenosyl-L-methionine. Orthophosphate + Diphosphate + S-Adenosyl-L-methionine <=> ATP + L-Methionine + H2O (R00177, EC 2.5.1.6). Catalysed by S-adenosylmethionine synthetase: CHN51_03960.
2. S-Adenosyl-L-methionine => S-Adenosyl-L-homocysteine. S-Adenosyl-L-methionine + DNA cytosine <=> S-Adenosyl-L-homocysteine + 5-Methylcytosine in DNA (R04858, EC 2.1.1.37). Catalysed by DNA (cytosine-5)-methyltransferase 1: CHN51_18755.
3. S-Adenosyl-L-homocysteine => L-Homocysteine. S-Adenosyl-L-homocysteine + H2O <=> Adenosine + L-Homocysteine (R00192, EC 3.13.2.1). Catalysed by adenosylhomocysteinase: CHN51_15450.
4. L-Serine + L-Homocysteine => L-Cystathionine. Reaction R01290. No gene is listed for this step.

Further reactions
5-Methyltetrahydrofolate <=> Tetrahydrofolate. 5-Methyltetrahydrofolate + L-Homocysteine <=> Tetrahydrofolate + L-Methionine (R00946, EC 2.1.1.13). Catalysed by 5-methyltetrahydrofolate--homocysteine methyltransferase: metH (CHN51_11030), CHN51_11035.
Tetrahydrofolate <=> 5,10-Methylenetetrahydrofolate. [Protein]-S8-aminomethyldihydrolipoyllysine + Tetrahydrofolate <=> Dihydrolipoylprotein + 5,10-Methylenetetrahydrofolate + Ammonia (R04125, EC 2.1.2.10). Catalysed by glycine cleavage system T protein (aminomethyltransferase): CHN51_12035.
5,10-Methylenetetrahydrofolate <=> Dihydrofolate. dUMP + 5,10-Methylenetetrahydrofolate <=> Dihydrofolate + dTMP (R02101, EC 2.1.1.45). Catalysed by thymidylate synthase: thyA (CHN51_17080).
Dihydrofolate <=> Tetrahydrofolate. Tetrahydrofolate + NAD+ <=> Dihydrofolate + NADH + H+ (R00936, EC 1.5.1.3). Catalysed by dihydrofolate reductase: CHN51_01765.
Dihydrofolate <=> Tetrahydrofolate. Tetrahydrofolate + NADP+ <=> Dihydrofolate + NADPH + H+ (R00939, EC 1.5.1.3). Catalysed by dihydrofolate reductase: CHN51_01765.
5,10-Methylenetetrahydrofolate => 5-Methyltetrahydrofolate. 5-Methyltetrahydrofolate + NAD+ <=> 5,10-Methylenetetrahydrofolate + NADH + H+ (R07168, EC 1.5.1.54). Catalysed by methylenetetrahydrofolate reductase (NADH): metF (CHN51_11040).
5,10-Methenyltetrahydrofolate => Folinic acid. Folinic acid <=> 5,10-Methenyltetrahydrofolate + H2O (R02300, EC 2.1.2.10). Catalysed by glycine cleavage system T protein (aminomethyltransferase): CHN51_12035.
Folinic acid => 5,10-Methenyltetrahydrofolate. ATP + Folinic acid + H+ <=> ADP + Orthophosphate + 5,10-Methenyltetrahydrofolate (R02301, EC 6.3.3.2). Catalysed by 5-formyltetrahydrofolate cyclo-ligase: CHN51_17030.
5,10-Methenyltetrahydrofolate => Tetrahydrofolate. 5'-Phosphoribosylglycinamide + 5,10-Methenyltetrahydrofolate + H2O <=> 5'-Phosphoribosyl-N-formylglycinamide + Tetrahydrofolate (R04326, EC 2.1.2.2). Catalysed by phosphoribosylglycinamide formyltransferase 1: CHN51_18050.
10-Formyltetrahydrofolate => Tetrahydrofolate. 10-Formyltetrahydrofolate + H2O <=> Formate + Tetrahydrofolate (R00944, EC 3.5.1.10). Catalysed by formyltetrahydrofolate deformylase: purU (CHN51_00870).
10-Formyltetrahydrofolate <=> Tetrahydrofolate. 10-Formyltetrahydrofolate + 5'-Phosphoribosylglycinamide <=> Tetrahydrofolate + 5'-Phosphoribosyl-N-formylglycinamide (R04325, EC 2.1.2.2). Catalysed by phosphoribosylglycinamide formyltransferase 1: CHN51_18050.
10-Formyltetrahydrofolate <=> Tetrahydrofolate. 10-Formyltetrahydrofolate + 1-(5'-Phosphoribosyl)-5-amino-4-imidazolecarboxamide <=> Tetrahydrofolate + 1-(5'-Phosphoribosyl)-5-formamido-4-imidazolecarboxamide (R04560, EC 2.1.2.3). Catalysed by phosphoribosylaminoimidazolecarboxamide formyltransferase / IMP cyclohydrolase: CHN51_01800.
Folate => Tetrahydrofolate. Tetrahydrofolate + 2 NAD+ <=> Folate + 2 NADH + 2 H+ (R00937, EC 1.5.1.3). Catalysed by dihydrofolate reductase: CHN51_01765.
Folate => Tetrahydrofolate. Tetrahydrofolate + 2 NADP+ <=> Folate + 2 NADPH + 2 H+ (R00940, EC 1.5.1.3). Catalysed by dihydrofolate reductase: CHN51_01765.
Folate <=> Dihydrofolate. Dihydrofolate + NAD+ <=> Folate + NADH + H+ (R02235, EC 1.5.1.3). Catalysed by dihydrofolate reductase: CHN51_01765.
Folate <=> Dihydrofolate. Dihydrofolate + NADP+ <=> Folate + NADPH + H+ (R02236, EC 1.5.1.3). Catalysed by dihydrofolate reductase: CHN51_01765.

Other genes on the map
CHN51_12045: glycine dehydrogenase (aminomethyl-transferring) [K00282; EC 1.4.4.2]
CHN51_12050: glycine dehydrogenase (aminomethyl-transferring) [K00283; EC 1.4.4.2]
lpdA (CHN51_04620): dihydrolipoyl dehydrogenase [K00382; EC 1.8.1.4]
lpdA (CHN51_15220): dihydrolipoyl dehydrogenase [K00382; EC 1.8.1.4]
CHN51_15975: dihydrolipoyl dehydrogenase [K00382; EC 1.8.1.4]
gcvH (CHN51_12040): glycine cleavage system protein H [K02437]

Compounds on the reference map, across all species
Tetrahydrofolate; 5,10-Methylenetetrahydrofolate; 10-Formyltetrahydrofolate; Dihydrofolate; 5-Methyltetrahydrofolate; 5,10-Methenyltetrahydrofolate; Folate; 5-Formiminotetrahydrofolate; Folinic acid

Name of this pathway: One carbon pool by folate - Sphingorhabdus sp. YGSMI21
KEGG pathway sphy00670
Class: Metabolism > Metabolism of cofactors and vitamins

Modules complete in this genome
Tetrahydrofolate biosynthesis, GTP => THF (M00126)
Glycine cleavage system (M00621)

Related pathways
Folate biosynthesis
